Guanine degradation in Shimia abyssi

Class: Purine metabolism. Proteins placed by automatic annotation (unreviewed entries).

Sub-pathway: xanthine from guanine
Step 1 of 1: guanine deaminase (EC 3.5.4.3). Genes: CLV88_10565 (A0A2P8FD60)
  guanine + H2O + H(+) = xanthine + NH4(+) [RHEA:14665]
